A KEGG organism pathway
Organism: Periplaneta americana (American cockroach) (Eukaryotes > Animals > Insects > other Insecta)
Derived from the reference map by orthology, which does not show that the pathway is active here.

[Interactions and regulation (reference wiring, genes placed by orthology)]
  138713887 [ZNF143_76] binds 138708157 [HCFC1].
  138715182 [MMAB] activates Cob(II)alamin by binding.
  Cob(II)alamin binds 138698071 [MMADHC].
  Cob(II)alamin activates 138698071 [MMADHC] by binding.
  138698071 [MMADHC] changes state to Cob(II)alamin.
  [Methionine synthase]-cob(II)alamin activates 138709177 [MTRR] by binding.

[Genes]
  138698071: cobalamin trafficking protein CblD-like isoform X1 [K26006]
  138715182: corrinoid adenosyltransferase MMAB-like isoform X1 [K00798; EC 2.5.1.17]
  138709177: methionine synthase reductase-like isoform X1 [K00597; EC 1.16.1.8]
  138713887: zinc finger protein 76-like [K20828]
  138708157: host cell factor-like isoform X1 [K14966]
  Prx2 (138708133): (RefSeq) peroxiredoxin 2 [K13279; EC 1.11.1.24]

Name of this pathway: Cobalamin transport and metabolism - Periplaneta americana (American cockroach)
KEGG pathway pame04980
Class: Organismal Systems > Digestive system
